Phosphatidylinositol phosphate biosynthesis in Athene cunicularia

Class: Phospholipid metabolism. Proteins placed by automatic annotation (unreviewed entries).

Member: phosphatidylinositol-4,5-bisphosphate 3-kinase (EC 2.7.1.153); phosphatidylinositol 3-kinase (EC 2.7.1.137). Genes: PIK3CD (A0A663LS71)
  a 1,2-diacyl-sn-glycero-3-phospho-(1D-myo-inositol-4,5-bisphosphate) + ATP = a 1,2-diacyl-sn-glycero-3-phospho-(1D-myo-inositol-3,4,5-trisphosphate) + ADP + H(+) [RHEA:21292]
  a 1,2-diacyl-sn-glycero-3-phospho-(1D-myo-inositol) + ATP = a 1,2-diacyl-sn-glycero-3-phospho-(1D-myo-inositol-3-phosphate) + ADP + H(+) [RHEA:12709]
  1-octadecanoyl-2-(5Z,8Z,11Z,14Z)-eicosatetraenoyl-sn-glycero-3-phospho-1D-myo-inositol 4,5-bisphosphate + ATP = 1-octadecanoyl-2-(5Z,8Z,11Z,14Z-eicosatetraenoyl)-sn-glycero-3-phospho-(1D-myo-inositol 3,4,5-triphosphate) + ADP + H(+) [RHEA:43396]
Member: phosphatidylinositol-4,5-bisphosphate 3-kinase (EC 2.7.1.153); non-specific serine/threonine protein kinase (EC 2.7.11.1); phosphatidylinositol 3-kinase (EC 2.7.1.137); phosphatidylinositol-4-phosphate 3-kinase (EC 2.7.1.154). Genes: PIK3CG (A0A663LQT7)
  a 1,2-diacyl-sn-glycero-3-phospho-(1D-myo-inositol-4,5-bisphosphate) + ATP = a 1,2-diacyl-sn-glycero-3-phospho-(1D-myo-inositol-3,4,5-trisphosphate) + ADP + H(+) [RHEA:21292]
  L-seryl-[protein] + ATP = O-phospho-L-seryl-[protein] + ADP + H(+) [RHEA:17989]
  a 1,2-diacyl-sn-glycero-3-phospho-(1D-myo-inositol) + ATP = a 1,2-diacyl-sn-glycero-3-phospho-(1D-myo-inositol-3-phosphate) + ADP + H(+) [RHEA:12709]
  a 1,2-diacyl-sn-glycero-3-phospho-(1D-myo-inositol 4-phosphate) + ATP = a 1,2-diacyl-sn-glycero-3-phospho-(1D-myo-inositol-3,4-bisphosphate) + ADP + H(+) [RHEA:18373]
Member: phosphatidylinositol-4,5-bisphosphate 3-kinase (EC 2.7.1.153); non-specific serine/threonine protein kinase (EC 2.7.11.1). Genes: PIK3CB (A0A663LL94)
  a 1,2-diacyl-sn-glycero-3-phospho-(1D-myo-inositol-4,5-bisphosphate) + ATP = a 1,2-diacyl-sn-glycero-3-phospho-(1D-myo-inositol-3,4,5-trisphosphate) + ADP + H(+) [RHEA:21292]
  L-seryl-[protein] + ATP = O-phospho-L-seryl-[protein] + ADP + H(+) [RHEA:17989]
  1-octadecanoyl-2-(5Z,8Z,11Z,14Z)-eicosatetraenoyl-sn-glycero-3-phospho-1D-myo-inositol 4,5-bisphosphate + ATP = 1-octadecanoyl-2-(5Z,8Z,11Z,14Z-eicosatetraenoyl)-sn-glycero-3-phospho-(1D-myo-inositol 3,4,5-triphosphate) + ADP + H(+) [RHEA:43396]
Member: phosphatidylinositol-4,5-bisphosphate 3-kinase (EC 2.7.1.153); non-specific serine/threonine protein kinase (EC 2.7.11.1); phosphatidylinositol 3-kinase (EC 2.7.1.137). Genes: PIK3CA (A0A663MMK5)
  a 1,2-diacyl-sn-glycero-3-phospho-(1D-myo-inositol-4,5-bisphosphate) + ATP = a 1,2-diacyl-sn-glycero-3-phospho-(1D-myo-inositol-3,4,5-trisphosphate) + ADP + H(+) [RHEA:21292]
  L-seryl-[protein] + ATP = O-phospho-L-seryl-[protein] + ADP + H(+) [RHEA:17989]
  1-octadecanoyl-2-(5Z,8Z,11Z,14Z)-eicosatetraenoyl-sn-glycero-3-phospho-1D-myo-inositol 4,5-bisphosphate + ATP = 1-octadecanoyl-2-(5Z,8Z,11Z,14Z-eicosatetraenoyl)-sn-glycero-3-phospho-(1D-myo-inositol 3,4,5-triphosphate) + ADP + H(+) [RHEA:43396]
  a 1,2-diacyl-sn-glycero-3-phospho-(1D-myo-inositol) + ATP = a 1,2-diacyl-sn-glycero-3-phospho-(1D-myo-inositol-3-phosphate) + ADP + H(+) [RHEA:12709]
  1,2-dioctanoyl-sn-glycero-3-phospho-(1D-myo-inositol-4,5-bisphosphate) + ATP = 1,2-dioctanoyl-sn-glycero-3-phospho-(1D-myo-inositol-3,4,5-trisphosphate) + ADP + H(+) [RHEA:55632]
Member: phosphatidylinositol-4,5-bisphosphate 3-kinase (EC 2.7.1.153). Genes: PIK3CD (A0A663LSE5)
  a 1,2-diacyl-sn-glycero-3-phospho-(1D-myo-inositol-4,5-bisphosphate) + ATP = a 1,2-diacyl-sn-glycero-3-phospho-(1D-myo-inositol-3,4,5-trisphosphate) + ADP + H(+) [RHEA:21292]
  1-octadecanoyl-2-(5Z,8Z,11Z,14Z)-eicosatetraenoyl-sn-glycero-3-phospho-1D-myo-inositol 4,5-bisphosphate + ATP = 1-octadecanoyl-2-(5Z,8Z,11Z,14Z-eicosatetraenoyl)-sn-glycero-3-phospho-(1D-myo-inositol 3,4,5-triphosphate) + ADP + H(+) [RHEA:43396]
Member: phosphatidylinositol-4,5-bisphosphate 3-kinase (EC 2.7.1.153); phosphatidylinositol 3-kinase (EC 2.7.1.137). Genes: PIK3CD (A0A663LSD0)
  a 1,2-diacyl-sn-glycero-3-phospho-(1D-myo-inositol-4,5-bisphosphate) + ATP = a 1,2-diacyl-sn-glycero-3-phospho-(1D-myo-inositol-3,4,5-trisphosphate) + ADP + H(+) [RHEA:21292]
  1-octadecanoyl-2-(5Z,8Z,11Z,14Z)-eicosatetraenoyl-sn-glycero-3-phospho-1D-myo-inositol 4,5-bisphosphate + ATP = 1-octadecanoyl-2-(5Z,8Z,11Z,14Z-eicosatetraenoyl)-sn-glycero-3-phospho-(1D-myo-inositol 3,4,5-triphosphate) + ADP + H(+) [RHEA:43396]
  a 1,2-diacyl-sn-glycero-3-phospho-(1D-myo-inositol) + ATP = a 1,2-diacyl-sn-glycero-3-phospho-(1D-myo-inositol-3-phosphate) + ADP + H(+) [RHEA:12709]
